MapMan bin: Protein biosynthesis > organelle machinery > translation elongation > elongation factor (EF-G)
Species: Oryza sativa Japonica Group
Database: MapMan bin assignment (MapMan store resource 541)
Identifier: 17.6.4.3
Parent bin: Protein biosynthesis > organelle machinery > translation elongation

Genes assigned to this bin (2):
- LOC4336525 (elongation factor G-1, chloroplastic)
- LOC4333268 (elongation factor G, mitochondrial-like)
